Organism: Candidatus Peregrinibacteria bacterium, genome GCA_016699145.1 (Other_Bacteria); 9 of 27 orthologous groups of one pathway present.

- GspE, Type II secretion system/type IV pilus assembly ATPase GspE/PulE/PilB (COG2804): IPG41_05535 (QQR54623.1, 570 aa), IPG41_06210 (QQR54749.1, 416 aa)
- GspF, Type II secretion system/type IV pilus membrane platform protein GspF/PulF/PilC (COG1459): IPG41_01535 (QQR55224.1, 458 aa), IPG41_02480 (QQR55398.1, 342 aa), IPG41_06215 (QQR54750.1, 400 aa)
- GspM, Type II secretion system/type IV pilus alignment protein GspM/PulM/PilN (COG3166): IPG41_02490 (QQR55400.1, 147 aa)
- GspO, Type II secretion system/type IV prepilin peptidase GspO/PulO/PilD (COG1989): IPG41_01440 (QQR55207.1, 248 aa)
- GspO, Type II secretion system/type IV prepilin peptidase GspO/PulO/PilD (COG2165): IPG41_02465 (QQR55395.1, 196 aa), IPG41_02470 (QQR55396.1, 144 aa), IPG41_02475 (QQR55397.1, 198 aa), IPG41_06220 (QQR54751.1, 195 aa), IPG41_06610 (QQR54823.1, 175 aa)
- PulJ, Type II secretion system protein PulJ/XcpW (COG4795): IPG41_06600 (QQR54821.1, 341 aa)
- PilO, Type II secretion system/type IV pilus alignment protein PilO (COG3167): IPG41_02485 (QQR55399.1, 172 aa), IPG41_06205 (QQR54748.1, 191 aa)
- PilF, Type IV pilus assembly pilotin PilF, contains TPR repeats (COG3063): IPG41_04425 (QQR54420.1, 261 aa)
- PilT, Type IV pilus retraction ATPase PilT/PilU (COG2805): IPG41_01765 (QQR55267.1, 353 aa)
Not found in this genome: EpsS (COG6003), FimT (COG4970), GspC (COG3031), GspD (COG1450), GspL (COG4972), GspN (COG6001), GspS (COG6002), ComE (COG4796), FimV (COG3170), PilA (COG4969), PilE (COG4968), PilJ (COG6004), PilV (COG4967), PilW (COG4966), PilX (COG4726), PilY1 (COG3419), PilX2 (COG6006), PilY2 (COG6005)

Pathway or system: Type II secretion/Type IV pili.
